triacylglycerol degradation

Organism: Brassica oleracea var. oleracea
Source: Boleracea_oleraceaCyc enzyme list, placed on PMN pathways by enzyme name (computationally predicted pathway/genome database)

Reaction steps:
1. a triacyl-sn-glycerol + H2O => a 1,2-diacyl-sn-glycerol + a fatty acid + H+ (EC 3.1.1.34, 3.1.1.3; TRIACYLGLYCEROL-LIPASE-RXN)
   enzyme: TGL1, encoded by Bo4g151650, Bo8g059630, Bo3g054720, Bo3g084320, Bo4g024240, Bo4g136730, Bo5g007750, Bo9g174450, Bo2g012750, Bo8g104400, Bo6g117870, Bo9g148440, Bo5g039500, Bo6g006870, Bo6g066560, Bo5g007860, Bo5g148280, Bo2g005360, Bo9g181470, Bo2g016480, Bo2g097610, Bo7g056130, Bo2g023600, Bo01443s010, Bo2g116840, Bo9g058780, Bo6g094130, Bo1g084730, Bo8g077480, Bo7g043660, Bo7g061770, Bo2g127570, Bo3g026380, Bo6g087410, Bo9g075670, Bo5g006970, Bo8g109300, Bo9g020430, Bo5g150120, Bo2g137270, Bo3g154070, Bo7g081680, Bo6g113100, Bo7g106410, Bo4g106440, Bo6g085090, Bo7g065680, Bo2g134550, Bo8g079900, Bo4g176250, Bo6g049350, Bo2g041300, Bo4g142690, Bo7g072750, Bo1g047720, Bo02077s010, Bo3g013760, Bo5g039660, Bo6g026000, Bo1g053130, Bo3g145200, Bo5g029180, Bo7g067450, Bo7g118830, Bo2g041290, Bo3g057300, Bo6g119950, Bo7g065690, Bo04611s010, Bo7g024180, Bo3g021760, Bo5g062890, Bo6g006880, Bo7g045230, Bo01023s010, Bo1g017120, Bo9g119080, Bo2g137280, Bo2g165460, Bo2g014360, Bo6g072720, Bo7g061790, Bo17366s010, Bo8g114310, Bo4g172990, Bo5g130380, Bo9g166090, Bo6g097150, Bo9g181450, Bo8g030940, Bo2g005250, Bo2g018230, Bo4g018480, Bo7g104790, Bo5g126160, Bo4g191750, Bo9g055800, Bo8g020580, Bo4g050800, Bo9g062660, Bo9g119100, Bo3g021770, Bo4g195300, Bo1g129960, Bo2g082120, Bo3g145210, Bo00983s010, Bo01021s020, Bo02385s010, Bo2g086520, Bo2g127560, Bo5g007850, Bo3g133010, Bo2g086530, Bo9g055790, Bo8g100370, Bo9g174030, Bo2g009330, Bo3g002580, Bo9g119090, Bo03833s010, Bo6g121850, Bo7g104320, Bo7g045240, Bo8g027400, Bo6g119970, Bo8g070010, Bo9g090860, Bo6g085080, Bo9g048770, Bo3g021780, Bo6g094370, Bo6g112830, Bo6g118210, Bo4g078590, Bo5g141540, Bo8g073740, Bo4g172940, Bo4g173140, Bo7g056140, Bo1g020130, Bo3g025280, Bo6g086970, Bo3g068380, Bo5g086620, Bo3g002590, Bo18507s010, Bo7g099290
   enzyme: TriacylGlycerol Lipase, encoded by Bo6g050800, Bo6g032940, Bo9g058490, Bo3g184420, Bo6g050840, Bo3g184410, Bo5g130540, Bo5g131590, Bo3g184380, Bo6g050790, Bo1g134520, Bo6g032890, Bo6g032900, Bo3g184430, Bo6g050810
2. a 1,2-diacyl-sn-glycerol + H2O => a 2-acylglycerol + a fatty acid + H+ (EC 3.1.1.116, 3.1.1.79, 3.1.1.34; RXN-1602)
   no enzyme is linked to this step in the database
3. a 2-acylglycerol + H2O => glycerol + a fatty acid + H+ (EC 3.1.1.23, 3.1.1.79; RXN-7952)
   enzyme: 2-monoacylglycerol acylhydrolase, encoded by Bo8g067220, Bo1g019680, Bo1g005540, Bo3g157100, Bo5g007370, Bo4g052620, Bo8g006020, Bo6g091380, Bo7g106120, Bo3g157090, Bo01196s010, Bo3g024990

Genes (175): Bo4g151650, Bo8g059630, Bo3g054720, Bo3g084320, Bo4g024240, Bo4g136730, Bo5g007750, Bo9g174450, Bo2g012750, Bo8g104400, Bo6g050800, Bo6g117870, Bo9g148440, Bo5g039500, Bo6g006870, Bo6g066560, Bo5g007860, Bo6g032940, Bo5g148280, Bo2g005360, Bo9g181470, Bo2g016480, Bo2g097610, Bo7g056130, Bo2g023600, Bo9g058490, Bo01443s010, Bo2g116840, Bo9g058780, Bo6g094130, Bo3g184420, Bo6g050840, Bo1g084730, Bo8g077480, Bo7g043660, Bo7g061770, Bo2g127570, Bo3g026380, Bo3g184410, Bo5g130540, Bo6g087410, Bo9g075670, Bo5g006970, Bo8g109300, Bo9g020430, Bo5g150120, Bo2g137270, Bo3g154070, Bo7g081680, Bo6g113100, Bo7g106410, Bo4g106440, Bo6g085090, Bo7g065680, Bo2g134550, Bo8g079900, Bo4g176250, Bo5g131590, Bo3g184380, Bo6g049350, Bo2g041300, Bo4g142690, Bo7g072750, Bo1g047720, Bo02077s010, Bo3g013760, Bo5g039660, Bo6g026000, Bo1g053130, Bo6g050790, Bo3g145200, Bo5g029180, Bo7g067450, Bo7g118830, Bo2g041290, Bo3g057300, Bo6g119950, Bo7g065690, Bo04611s010, Bo7g024180, Bo3g021760, Bo5g062890, Bo6g006880, Bo7g045230, Bo01023s010, Bo1g134520, Bo1g017120, Bo9g119080, Bo2g137280, Bo2g165460, Bo2g014360, Bo6g072720, Bo7g061790, Bo17366s010, Bo8g114310, Bo4g172990, Bo5g130380, Bo6g032890, Bo9g166090, Bo6g097150, Bo9g181450, Bo8g030940, Bo2g005250, Bo2g018230, Bo4g018480, Bo7g104790, Bo6g032900, Bo3g184430, Bo5g126160, Bo4g191750, Bo9g055800, Bo8g020580, Bo4g050800, Bo9g062660, Bo9g119100, Bo3g021770, Bo4g195300, Bo1g129960, Bo2g082120, Bo3g145210, Bo00983s010, Bo01021s020, Bo02385s010, Bo2g086520, Bo2g127560, Bo5g007850, Bo3g133010, Bo2g086530, Bo9g055790, Bo8g100370, Bo9g174030, Bo2g009330, Bo3g002580, Bo9g119090, Bo03833s010, Bo6g121850, Bo7g104320, Bo7g045240, Bo8g027400, Bo6g119970, Bo8g070010, Bo9g090860, Bo6g085080, Bo9g048770, Bo3g021780, Bo6g094370, Bo6g112830, Bo6g118210, Bo4g078590, Bo5g141540, Bo8g073740, Bo6g050810, Bo4g172940, Bo4g173140, Bo7g056140, Bo1g020130, Bo3g025280, Bo6g086970, Bo3g068380, Bo5g086620, Bo3g002590, Bo18507s010, Bo7g099290, Bo8g067220, Bo1g019680, Bo1g005540, Bo3g157100, Bo5g007370, Bo4g052620, Bo8g006020, Bo6g091380, Bo7g106120, Bo3g157090, Bo01196s010, Bo3g024990

Identifier: LIPAS-PWY
Synonyms: triacylglyceride degradation; triacylglycerol hydrolysis; lipolysis
Pathway class: Fatty Acid and Lipid Degradation
Linked pathways: a 1-monoglyceride -> monoacylglycerol metabolism; a triglyceride -> diacylglycerol and triacylglycerol biosynthesis
Evidence in the reference record: computational

Summary (from the reference record of this pathway):
Triacylglycerol (TAG) degradation is critical to many plants for which lipids rather than carbohydrates are the major seed storage reserves. The breakdown of the seed storage lipid provides carbon skeletons and energy that can drive postgerminative plant growth before the plant root system and photosynthetic capacity are fully established. TAG degradation occurs in the seed oil body where TAG is deposited and stored. The liberated free fatty acids are transported to glyoxysomes where they are converted to acetyl-CoAs via the beta oxidation pathway (fatty acid β-oxidation II (peroxisome)). The acetyl-CoAs are eventually converted to carbohydrates via glyoxylate cycle (superpathway of glyoxylate cycle and fatty acid degradation). It is generally thought that the hydrolytic attack of TAG primarily occurs at the sn-1 or sn-3 positions but not the sn-2 position. Sn-2 monoacylglycerols are naturally racemized to sn-1 monoacylglycerols to be completely hydrolyzed by monoacylglycerol lipases (pg255 in). Despite the importance of the pathway for plants, there is still not much known about the plant enzymes and genes of the pathway, especially di- and mono-acylglycerol lipases. To date, only an Arabidopsis triacylglycerol lipase has been biochemically and genetically proven to play a role in the breakdown of seed storage TAG during seed germination.
